ATDOF4.2 targets
Arabidopsis thaliana, PlantRegMap

Transcription factor gene: AT4G21030
Family: Dof
Product: Dof-type zinc finger domain-containing protein
Method: promoter motif matches that lie in conserved elements or pass the FunTFBS conservation filter

Targets with a functional binding site (FunTFBS) (57):
FZR2, WIP2, Hsp70-15, AT2G03930, UBL5, AT1G08800, AT3G62422, AT4G29100, AT1G64355, EDR1, AT2G32560, RHB1A, AT4G18940, DGK1, MYA1, RPA70D, AT1G80810, HLL, AP2, AT4G02250, AT5G28800, LIP1, AT1G69790, GolS3, BZIP53,
AT1G26590, AT1G51355, AT1G67238, AT2G42140, AT1G17570, SGT1B, AT3G53668, NUDX26, DWF1, SNL5, SRF1, DGK6, AT1G01490, emb2191, BAS1, AT4G28650, ACR1, AT2G33370, SPS2, AT5G44260, AT2G18600, AT3G47540, AT5G09445, OHP, ERF14,
AT1G04171, TLP3, AT4G11270, AT2G34186, BRL1, ALMT6, AT3G53670

Targets with a motif in a conserved element (194):
ATB BETA, ATMG00230, AT3G56760, AT4G18340, CKA2, HK2, CSLD2, AT3G10330, SP1L2, AT2G32487, ICDH, AT3G22968, AT1G13195, ABCB11, AT5G42410, LOB, AT5G40540, AT3G22970, AT1G60630, AT3G26935, AT3G48450, AT4G15080, AT5G63490, AT1G31430, LOV1,
CIPK13, AT1G07300, AT1G70949, AT1G13670, AT5G56350, AT5G26050, MYB26, AT4G38660, rpoA, KCO6, LOG5, AT2G06020, ATAF1, CML11, AT5G09240, AT4G11020, WRKY31, RIN2, AT1G68810, ATCG00230, CDC48, AT4G00940, CHL-CPN10, CDL1, AGP26,
AT2G36480, CIL, PAB3, MYR1, AT3G08600, AT3G56430, AT2G33255, ROC3, AT5G37290, AT5G45840, HA6, AT4G37080, AHP1, AT2G07757, AT3G26040, BKI1, KAN, AT5G50150, AT4G17560, rps19, ATMG00470, G3Pp4, AT2G38800, LHW, GulLO3,
HAE, AT2G28140, CRK3, BEE2, AT2G07599, J2, MPK17, AT3G05050, ATCG00370, AT5G37280, CYP715A1, EXPA8, ATMPK13, PRAF1, LBD42, NCLPP7, AT1G69420, AT1G17360, AT2G41225, GAD2, AT4G39700, AT1G31440, AT4G28330, AT3G51760, PARP1,
SD2-5, emb2742, NF-YB6, NARA5, AT1G08005, BRM, AT5G07790, AT2G43990, AT3G26910, AT5G62780, AT5G53310, AT3G17430, AT4G16650, psbA, AT1G06475, AT4G32000, AT2G01210, LAC1, BAM3, UMAMIT24, AT4G29240, CYCB2;2, CHUP1, ABCG14, AT1G70950,
AT5G48940, AT3G25130, AT5G11280, AT2G27228, AT2G34450, AT3G27150, ENODL9, AT1G69580, AT3G15800, RAPTOR1, PAT2, AT5G01720, AT3G04140, AT2G29040, AT3G02360, ATCG00400, ATCG00610, EMB3105, AT2G40233, AT5G21222, AT2G35880, AT4G21500, DAG2, AT3G54130, PGLP2,
TCP20, AT1G13360, AT4G39110, AT4G03100, AT1G07120, ARI15, AT4G37810, CGA1, AT4G32330, VPS20.2, AT1G51410, RIC2, AT2G23700, AT2G46780, AT5G62440, AT3G19895, AT5G22210, CKL6, AT3G07750, ITPK4, AT2G43620, AT1G29290, AT3G57940, rpl22, RGE1,
AT3G27027, TET5, AT1G68330, rps4, MGP, ATG18D, AT5G60710, ATMG01040, AT3G58060, AT1G03050, KRP6, SULTR3;5, AT4G10940, AT5G58510, NP1, AT1G25570, AT2G26850, nad7, CB5-B
